Organism: Nitrosovibrio tenuis. Proteins placed by automatic annotation (unreviewed entries).

Member: N-acylneuraminate cytidylyltransferase (EC 2.7.7.43). Genes: SAMN05216387_10955 (A0A1H7PJL8)
  an N-acylneuraminate + CTP = a CMP-N-acyl-beta-neuraminate + diphosphate [RHEA:11344]

Pathway: N-acetylneuraminate metabolism (amino-sugar metabolism) in Nitrosovibrio tenuis.
